Glycosylphosphatidylinositol-anchor biosynthesis in Phyllostomus discolor

Class: Glycolipid biosynthesis. Proteins placed by automatic annotation (unreviewed entries).

Member: N-acetylglucosaminylphosphatidylinositol deacetylase (EC 3.5.1.89). Genes: PIGL (A0A6J2NJT3)
  a 6-(N-acetyl-alpha-D-glucosaminyl)-1-(1,2-diacyl-sn-glycero-3-phospho)-1D-myo-inositol + H2O = a 6-(alpha-D-glucosaminyl)-1-(1,2-diacyl-sn-glycero-3-phospho)-1D-myo-inositol + acetate [RHEA:11660]
Member: phosphatidylinositol N-acetylglucosaminyltransferase (EC 2.4.1.198). Genes: PIGA (A0A6J2MF51)
  a 1,2-diacyl-sn-glycero-3-phospho-(1D-myo-inositol) + UDP-N-acetyl-alpha-D-glucosamine = a 6-(N-acetyl-alpha-D-glucosaminyl)-1-(1,2-diacyl-sn-glycero-3-phospho)-1D-myo-inositol + UDP + H(+) [RHEA:14789]
Other members. Genes: PIGG (A0A6J2KY73), LOC114490629 (A0A6J2KYL0), PIGH (A0A6J2L8C7), PIGK (A0A6J2LLR8), PIGV (A0A6J2LNW4), PIGF (A0A6J2LYQ2), PIGS (A0A6J2MCD2), PIGW (A0A6J2MEL1), PIGU (A0A6J2MLX8), PIGN (A0A6J2MQ04), PIGM (A0A6J2N251), PIGC (A0A6J2N936), PIGO (A0A6J2NE82), PIGX (A0A7E6CZF1), PIGL (A0A7E6EBW2)
